A KEGG organism pathway
Organism: Aquitalea magnusonii (Prokaryotes > Bacteria > Betaproteobacteria > Aquitalea)
The steps and any description are KEGG's general ones. This genome's genes are matched to them by orthology.

Reactions
  di-trans,poly-cis-Undecaprenyl diphosphate => di-trans,poly-cis-Undecaprenyl phosphate. di-trans,poly-cis-Undecaprenyl diphosphate + H2O <=> di-trans,poly-cis-Undecaprenyl phosphate + Orthophosphate (R05627, EC 3.6.1.27). Catalysed by undecaprenyl-diphosphatase: DLM_3930; undecaprenyl-diphosphatase: DLM_0825.
  UDP-N-acetyl-alpha-D-glucosamine => UDP-2-acetamido-4-dehydro-2,6-dideoxyglucose. UDP-N-acetyl-alpha-D-glucosamine <=> UDP-2-acetamido-4-dehydro-2,6-dideoxyglucose + H2O (R10266, EC 4.2.1.135). Catalysed by UDP-N-acetylglucosamine 4,6-dehydratase: DLM_4460.

The pathway described above: Teichoic acid biosynthesis - Aquitalea magnusonii
KEGG pathway amah00552
Class: Metabolism > Glycan biosynthesis and metabolism

Teichoic acids (TAs) are a class of cell surface glycopolymers found in the cell wall of Gram-positive bacteria. They are anionic polymers consisting of glycerol phosphate (GroP) or ribitol phosphate (RboP) repeat units linked by phosphodiester bonds. There are two types of teichoic acids: wall teichoic acid (WTA), which is attached to peptidoglycan by a disaccharide linkage unit, and lipoteichoic acid (LTA), which is attached to the plasma membrane by the Glc-DAG anchor. The repat units of both WTA and LTA may further be modified by glycosyl residues and/or D-alanine esters, generating structural variations.
